Phosphatidylethanolamine biosynthesis in Cordyceps javanica

Class: Phospholipid metabolism. Proteins placed by automatic annotation (unreviewed entries).

Sub-pathway: phosphatidylethanolamine from CDP-diacylglycerol
Step 1 of 2: CDP-diacylglycerol--serine O-phosphatidyltransferase (EC 2.7.8.8). Genes: IF1G_02361 (A0A545V980)
  a CDP-1,2-diacyl-sn-glycerol + L-serine = a 1,2-diacyl-sn-glycero-3-phospho-L-serine + CMP + H(+) [RHEA:16913]
Step 2 of 2: phosphatidylserine decarboxylase (EC 4.1.1.65). Genes: PSD2 (IF1G_07662, A0A545UWT8), PSD1 (IF1G_01391, A0A545WAY0)
  a 1,2-diacyl-sn-glycero-3-phospho-L-serine + H(+) = a 1,2-diacyl-sn-glycero-3-phosphoethanolamine + CO2 [RHEA:20828]

Not placed at a step:
Other members. Genes: IF1G_06405 (A0A545V113)
